MapMan bin: Chromatin organisation > DNA methylation > RNA-directed DNA methylation (RdDM) pathway > endoribonuclease (DCL3)
Species: Manihot esculenta
Database: MapMan bin assignment (MapMan store resource 540)
Identifier: 12.5.1.7
Parent bin: Chromatin organisation > DNA methylation > RNA-directed DNA methylation (RdDM) pathway

Genes assigned to this bin (1):
- LOC110611273 (endoribonuclease Dicer homolog 3)
